Pathway: Glycine, serine and threonine metabolism - Pygoscelis adeliae (Adelie penguin)
KEGG pathway padl00260
Organism: Pygoscelis adeliae (Adelie penguin) (Eukaryotes > Animals > Birds > other Neoaves)
Genes are placed on KEGG's reference pathway by orthology. The organism may not use every step.
Only part of this genome's gene assignments is listed here.
Class: Metabolism > Amino acid metabolism

Serine biosynthesis, glycerate-3P => serine (module M00020, complete in this genome)
Step 1: 3-Phospho-D-glycerate <=> 3-Phosphonooxypyruvate. 3-Phospho-D-glycerate + NAD+ <=> 3-Phosphonooxypyruvate + NADH + H+ (R01513, EC 1.1.1.95). Catalysed by D-3-phosphoglycerate dehydrogenase / 2-oxoglutarate reductase: PHGDH (103914088).
Step 2: 3-Phosphonooxypyruvate <=> O-Phospho-L-serine. O-Phospho-L-serine + 2-Oxoglutarate <=> 3-Phosphonooxypyruvate + L-Glutamate (R04173, EC 2.6.1.52). Catalysed by phosphoserine aminotransferase: PSAT1 (103920386).
Step 3: O-Phospho-L-serine => L-Serine. O-Phospho-L-serine + H2O <=> L-Serine + Orthophosphate (R00582, EC 3.1.3.3). Catalysed by phosphoserine phosphatase: PSPH (103925603).

Betaine biosynthesis, choline => betaine (module M00555, complete in this genome)
Step 1: Choline => Betaine aldehyde. Choline + Acceptor <=> Betaine aldehyde + Reduced acceptor (R01025, EC 1.1.99.1). Catalysed by choline dehydrogenase: CHDH (103925488).
Step 2: Betaine aldehyde => Betaine. Betaine aldehyde + NAD+ + H2O <=> Betaine + NADH + 2 H+ (R02565, EC 1.2.1.8). Catalysed by aldehyde dehydrogenase family 7 member A1: ALDH7A1 (103914477). Alternatively: Betaine aldehyde + NADP+ + H2O <=> Betaine + NADPH + 2 H+ (R02566, EC 1.2.1.8). Catalysed by aldehyde dehydrogenase family 7 member A1: ALDH7A1.

Betaine metabolism, animals, betaine => glycine (module M00974, complete in this genome)
Step 1: Betaine => N,N-Dimethylglycine. Betaine + L-Homocysteine <=> N,N-Dimethylglycine + L-Methionine (R02821, EC 2.1.1.5). Catalysed by betaine-homocysteine S-methyltransferase: 103919765.
Step 2: N,N-Dimethylglycine => Sarcosine. N,N-Dimethylglycine + Tetrahydrofolate + Electron-transferring flavoprotein <=> Sarcosine + 5,10-Methylenetetrahydrofolate + Reduced electron-transferring flavoprotein (R01565, EC 1.5.8.4). Catalysed by dimethylglycine dehydrogenase: DMGDH (103919764).
Step 3: Sarcosine => Glycine. Sarcosine + Tetrahydrofolate + Electron-transferring flavoprotein <=> Glycine + 5,10-Methylenetetrahydrofolate + Reduced electron-transferring flavoprotein (R00611, EC 1.5.8.3). Catalysed by sarcosine dehydrogenase: SARDH (103915344).

Cysteine biosynthesis, homocysteine + serine => cysteine (module M00338, complete in this genome)
Step 1: L-Serine + L-Homocysteine => L-Cystathionine. L-Serine + L-Homocysteine <=> L-Cystathionine + H2O (R01290, EC 4.2.1.22). Catalysed by cystathionine beta-synthase: 103920301, 103920345.
Step 2: L-Cystathionine <=> L-Cysteine. L-Cystathionine + H2O <=> L-Cysteine + Ammonia + 2-Oxobutanoate (R01001, EC 4.4.1.1). Catalysed by cystathionine gamma-lyase: CTH (103914054).

Betaine degradation, bacteria, betaine => pyruvate (module M00975, partly present)
Step 1: Betaine => N,N-Dimethylglycine. Reaction R13016.
Step 2: N,N-Dimethylglycine => Sarcosine. Reaction R01565 (DMGDH), as in step 2 of module M00974.
Step 3: Sarcosine => Glycine. Reaction R00610 or R12967 or R13029.
Step 4: Glycine <=> L-Serine. 5,10-Methylenetetrahydrofolate + Glycine + H2O <=> Tetrahydrofolate + L-Serine (R00945, EC 2.1.2.1). Catalysed by glycine hydroxymethyltransferase: SHMT1 (103921452), SHMT2 (103925439).
Step 5: L-Serine => Pyruvate. L-Serine <=> Pyruvate + Ammonia (R00220, EC 4.3.1.17, 4.3.1.19). Catalysed by threonine dehydratase: 103924204; L-serine/L-threonine ammonia-lyase: SDSL (103922707).

Glycine cleavage system (module M00621, partly present)
Step 1: Glycine + Lipoylprotein <=> [Protein]-S8-aminomethyldihydrolipoyllysine + CO2 (R03425, EC 1.4.4.2). Catalysed by glycine cleavage system P protein (glycine dehydrogenase): GLDC (103920346).
Step 2: [Protein]-S8-aminomethyldihydrolipoyllysine + Tetrahydrofolate => Dihydrolipoylprotein + 5,10-Methylenetetrahydrofolate + Ammonia. Reaction R04125.
Step 3: Dihydrolipoylprotein => Lipoylprotein. Dihydrolipoylprotein + NAD+ <=> Lipoylprotein + NADH + H+ (R03815, EC 1.8.1.4). Catalysed by dihydrolipoyl dehydrogenase: DLD (103917267).
Step 4: From the substrate of step 2: Glycine + Tetrahydrofolate => Ammonia + 5,10-Methylenetetrahydrofolate. Glycine + Tetrahydrofolate + NAD+ <=> 5,10-Methylenetetrahydrofolate + Ammonia + CO2 + NADH + H+ (R01221, EC 1.4.1.27). Catalysed by glycine cleavage system P protein (glycine dehydrogenase): GLDC; dihydrolipoyl dehydrogenase: DLD; glycine cleavage system H protein: GCSH (103923891).

Further reactions
  Glycine => Glyoxylate. Glycine + H2O + Oxygen <=> Glyoxylate + Ammonia + Hydrogen peroxide (R00366, EC 1.4.3.3). Catalysed by D-amino-acid oxidase: DAO (103925695).
  Glycine <=> L-2-Amino-3-oxobutanoic acid. Acetyl-CoA + Glycine <=> CoA + L-2-Amino-3-oxobutanoic acid (R00371, EC 2.3.1.29). Catalysed by glycine C-acetyltransferase: GCAT (103924186).
  Aminoacetone => Methylglyoxal. Aminoacetone + H2O + Oxygen <=> Methylglyoxal + Ammonia + Hydrogen peroxide (R02529, EC 1.4.3.21, 1.4.3.4). Catalysed by monoamine oxidase: 103912595, 103912610; primary-amine oxidase: 103919117, AOC3 (103919294).
  Glycine <=> Glyoxylate. Glycine + 2-Oxoglutarate <=> Glyoxylate + L-Glutamate (R00372, EC 2.6.1.44). Catalysed by alanine-glyoxylate transaminase / (R)-3-amino-2-methylpropionate-pyruvate transaminase: AGXT2 (103912227); alanine-glyoxylate transaminase / serine-glyoxylate transaminase / serine-pyruvate transaminase: AGXT (103916221).
  Glycine => Guanidinoacetate. L-Arginine + Glycine <=> L-Ornithine + Guanidinoacetate (R00565, EC 2.1.4.1). Catalysed by glycine amidinotransferase: GATM (103922781).
  Glycine => 5-Aminolevulinate. Succinyl-CoA + Glycine <=> 5-Aminolevulinate + CoA + CO2 (R00830, EC 2.3.1.37). Catalysed by 5-aminolevulinate synthase: ALAS1 (103915086).
  L-Threonine => 2-Oxobutanoate. L-Threonine <=> 2-Oxobutanoate + Ammonia (R00996, EC 4.3.1.19). Catalysed by threonine dehydratase: 103924204; L-serine/L-threonine ammonia-lyase: SDSL.
  L-Threonine => L-2-Amino-3-oxobutanoic acid. L-Threonine + NAD+ <=> L-2-Amino-3-oxobutanoic acid + NADH + H+ (R01465, EC 1.1.1.103). Catalysed by threonine 3-dehydrogenase: 103913232.
  L-Serine <=> Hydroxypyruvate. L-Serine + Pyruvate <=> Hydroxypyruvate + L-Alanine (R00585, EC 2.6.1.51). Catalysed by alanine-glyoxylate transaminase / serine-glyoxylate transaminase / serine-pyruvate transaminase: AGXT.
  L-Serine <=> Glycine. L-Serine + Glyoxylate <=> Hydroxypyruvate + Glycine (R00588, EC 2.6.1.45). Catalysed by alanine-glyoxylate transaminase / serine-glyoxylate transaminase / serine-pyruvate transaminase: AGXT.
  L-Serine <=> D-Serine (R00589, EC 5.1.1.18). Catalysed by serine racemase: 103925570.
  L-Serine => L-Cysteine. L-Serine + Hydrogen sulfide <=> L-Cysteine + H2O (R00891, EC 4.2.1.22). Catalysed by cystathionine beta-synthase: 103920301, 103920345.
  D-Glycerate <=> Hydroxypyruvate. D-Glycerate + NAD+ <=> Hydroxypyruvate + NADH + H+ (R01388, EC 1.1.1.81). Catalysed by glyoxylate/hydroxypyruvate reductase: GRHPR (103914609).
  D-Glycerate <=> Hydroxypyruvate. D-Glycerate + NADP+ <=> Hydroxypyruvate + NADPH + H+ (R01392, EC 1.1.1.79, 1.1.1.81). Catalysed by glyoxylate/hydroxypyruvate reductase: GRHPR.
  D-Glycerate => 2-Phospho-D-glycerate. D-Glycerate + ATP <=> 2-Phospho-D-glycerate + ADP (R08572, EC 2.7.1.165). Catalysed by glycerate 2-kinase: GLYCTK (103915084).
  2-Phospho-D-glycerate <=> 3-Phospho-D-glycerate (R01518, EC 5.4.2.11). Catalysed by 2,3-bisphosphoglycerate-dependent phosphoglycerate mutase: PGAM1 (103916326); bisphosphoglycerate/phosphoglycerate mutase: BPGM (103924352).

Modules complete in this genome
  Serine biosynthesis, glycerate-3P => serine (M00020)
  Cysteine biosynthesis, homocysteine + serine => cysteine (M00338)
  Betaine biosynthesis, choline => betaine (M00555)
  Betaine metabolism, animals, betaine => glycine (M00974)
